# Coenzyme metabolism > iron-sulfur cluster assembly machinery > plastid-to-cytosol iron-sulfur cluster transfer > transfer factor (NEET)

Organism: Brachypodium distachyon
Source: MapMan bin assignment (PLAZA 5.0)

Genes assigned to this bin (1):
- LOC100837457 (CDGSH iron-sulfur domain-containing protein NEET)

Identifier: 7.11.4.1
Parent bin: Coenzyme metabolism > iron-sulfur cluster assembly machinery > plastid-to-cytosol iron-sulfur cluster transfer
